A KEGG organism pathway
Organism: Vibrio ziniensis (Prokaryotes > Bacteria > other Gammaproteobacteria > Vibrio)
Derived from the reference map by orthology, which does not show that the pathway is active here.
Only part of this genome's gene assignments is listed here.

[Reaction sequence 1 (genes listed for only part of it)]
(1) Acetyl-[acyl-carrier protein] + Malonyl-[acyl-carrier protein] => Acetoacetyl-[acp]. Acetyl-[acyl-carrier protein] + Malonyl-[acyl-carrier protein] <=> Acetoacetyl-[acp] + CO2 + Acyl-carrier protein (R04355, EC 2.3.1.179, 2.3.1.41). Catalysed by 3-oxoacyl-[acyl-carrier-protein] synthase I: G5S32_09340; 3-oxoacyl-[acyl-carrier-protein] synthase II: G5S32_09520, fabF (G5S32_09855).
(2) Acetoacetyl-[acp] <=> (3R)-3-Hydroxybutanoyl-[acyl-carrier protein]. Reaction R04533.
(3) (3R)-3-Hydroxybutanoyl-[acyl-carrier protein] <=> But-2-enoyl-[acyl-carrier protein]. (3R)-3-Hydroxybutanoyl-[acyl-carrier protein] <=> But-2-enoyl-[acyl-carrier protein] + H2O (R04428, EC 4.2.1.59). Catalysed by 3-hydroxyacyl-[acyl-carrier protein] dehydratase / trans-2-decenoyl-[acyl-carrier protein] isomerase: fabA (G5S32_07015); 3-hydroxyacyl-[acyl-carrier-protein] dehydratase: fabZ (G5S32_11200).
(4) But-2-enoyl-[acyl-carrier protein] <=> Butyryl-[acp]. Butyryl-[acp] + NAD+ <=> But-2-enoyl-[acyl-carrier protein] + NADH + H+ (R04429, EC 1.3.1.9). Catalysed by enoyl-[acyl-carrier protein] reductase / trans-2-enoyl-CoA reductase (NAD+): G5S32_05050, G5S32_19415.
(5) Butyryl-[acp] + Malonyl-[acyl-carrier protein] => 3-Oxohexanoyl-[acp]. Butyryl-[acp] + Malonyl-[acyl-carrier protein] <=> 3-Oxohexanoyl-[acp] + CO2 + Acyl-carrier protein (R04952, EC 2.3.1.179, 2.3.1.41). Catalysed by 3-oxoacyl-[acyl-carrier-protein] synthase I: G5S32_09340; 3-oxoacyl-[acyl-carrier-protein] synthase II: G5S32_09520, fabF.
(6) 3-Oxohexanoyl-[acp] <=> (3R)-3-Hydroxyhexanoyl-[acyl-carrier protein]. Reaction R04953.
(7) (3R)-3-Hydroxyhexanoyl-[acyl-carrier protein] <=> trans-Hex-2-enoyl-[acp]. (3R)-3-Hydroxyhexanoyl-[acyl-carrier protein] <=> trans-Hex-2-enoyl-[acp] + H2O (R04954, EC 4.2.1.59). Catalysed by 3-hydroxyacyl-[acyl-carrier protein] dehydratase / trans-2-decenoyl-[acyl-carrier protein] isomerase: fabA; 3-hydroxyacyl-[acyl-carrier-protein] dehydratase: fabZ.
(8) trans-Hex-2-enoyl-[acp] <=> Hexanoyl-[acp]. Hexanoyl-[acp] + NAD+ <=> trans-Hex-2-enoyl-[acp] + NADH + H+ (R04955, EC 1.3.1.9). Catalysed by enoyl-[acyl-carrier protein] reductase / trans-2-enoyl-CoA reductase (NAD+): G5S32_05050, G5S32_19415.
(9) Hexanoyl-[acp] + Malonyl-[acyl-carrier protein] => 3-Oxooctanoyl-[acp]. Hexanoyl-[acp] + Malonyl-[acyl-carrier protein] <=> 3-Oxooctanoyl-[acp] + CO2 + Acyl-carrier protein (R04957, EC 2.3.1.179, 2.3.1.41). Catalysed by 3-oxoacyl-[acyl-carrier-protein] synthase I: G5S32_09340; 3-oxoacyl-[acyl-carrier-protein] synthase II: G5S32_09520, fabF.
(10) 3-Oxooctanoyl-[acp] <=> (3R)-3-Hydroxyoctanoyl-[acyl-carrier protein]. Reaction R04536.
(11) (3R)-3-Hydroxyoctanoyl-[acyl-carrier protein] <=> trans-Oct-2-enoyl-[acp]. (3R)-3-Hydroxyoctanoyl-[acyl-carrier protein] <=> trans-Oct-2-enoyl-[acp] + H2O (R04537, EC 4.2.1.59). Catalysed by 3-hydroxyacyl-[acyl-carrier protein] dehydratase / trans-2-decenoyl-[acyl-carrier protein] isomerase: fabA; 3-hydroxyacyl-[acyl-carrier-protein] dehydratase: fabZ.
(12) trans-Oct-2-enoyl-[acp] <=> Octanoyl-[acp]. Octanoyl-[acp] + NAD+ <=> trans-Oct-2-enoyl-[acp] + NADH + H+ (R04958, EC 1.3.1.9). Catalysed by enoyl-[acyl-carrier protein] reductase / trans-2-enoyl-CoA reductase (NAD+): G5S32_05050, G5S32_19415.
(13) Octanoyl-[acp] + Malonyl-[acyl-carrier protein] => 3-Oxodecanoyl-[acp]. Octanoyl-[acp] + Malonyl-[acyl-carrier protein] <=> 3-Oxodecanoyl-[acp] + CO2 + Acyl-carrier protein (R04960, EC 2.3.1.179, 2.3.1.41). Catalysed by 3-oxoacyl-[acyl-carrier-protein] synthase I: G5S32_09340; 3-oxoacyl-[acyl-carrier-protein] synthase II: G5S32_09520, fabF.
(14) 3-Oxodecanoyl-[acp] <=> (3R)-3-Hydroxydecanoyl-[acyl-carrier protein]. Reaction R04534.
(15) (3R)-3-Hydroxydecanoyl-[acyl-carrier protein] <=> trans-Dec-2-enoyl-[acp]. (3R)-3-Hydroxydecanoyl-[acyl-carrier protein] <=> trans-Dec-2-enoyl-[acp] + H2O (R04535, EC 4.2.1.59). Catalysed by 3-hydroxyacyl-[acyl-carrier protein] dehydratase / trans-2-decenoyl-[acyl-carrier protein] isomerase: fabA; 3-hydroxyacyl-[acyl-carrier-protein] dehydratase: fabZ.
(16) trans-Dec-2-enoyl-[acp] <=> Decanoyl-[acp]. Decanoyl-[acp] + NAD+ <=> trans-Dec-2-enoyl-[acp] + NADH + H+ (R04961, EC 1.3.1.9). Catalysed by enoyl-[acyl-carrier protein] reductase / trans-2-enoyl-CoA reductase (NAD+): G5S32_05050, G5S32_19415.
(17) Decanoyl-[acp] + Malonyl-[acyl-carrier protein] => 3-Oxododecanoyl-[acp]. Decanoyl-[acp] + Malonyl-[acyl-carrier protein] <=> 3-Oxododecanoyl-[acp] + CO2 + Acyl-carrier protein (R04963, EC 2.3.1.179, 2.3.1.41). Catalysed by 3-oxoacyl-[acyl-carrier-protein] synthase I: G5S32_09340; 3-oxoacyl-[acyl-carrier-protein] synthase II: G5S32_09520, fabF.
(18) 3-Oxododecanoyl-[acp] <=> (3R)-3-Hydroxydodecanoyl-[acyl-carrier protein]. Reaction R04964.
(19) (3R)-3-Hydroxydodecanoyl-[acyl-carrier protein] <=> trans-Dodec-2-enoyl-[acp]. (3R)-3-Hydroxydodecanoyl-[acyl-carrier protein] <=> trans-Dodec-2-enoyl-[acp] + H2O (R04965, EC 4.2.1.59). Catalysed by 3-hydroxyacyl-[acyl-carrier protein] dehydratase / trans-2-decenoyl-[acyl-carrier protein] isomerase: fabA; 3-hydroxyacyl-[acyl-carrier-protein] dehydratase: fabZ.
(20) trans-Dodec-2-enoyl-[acp] <=> Dodecanoyl-[acyl-carrier protein]. Dodecanoyl-[acyl-carrier protein] + NAD+ <=> trans-Dodec-2-enoyl-[acp] + NADH + H+ (R04724, EC 1.3.1.9). Catalysed by enoyl-[acyl-carrier protein] reductase / trans-2-enoyl-CoA reductase (NAD+): G5S32_05050, G5S32_19415.
(21) Dodecanoyl-[acyl-carrier protein] + Malonyl-[acyl-carrier protein] => 3-Oxotetradecanoyl-[acp]. Dodecanoyl-[acyl-carrier protein] + Malonyl-[acyl-carrier protein] <=> 3-Oxotetradecanoyl-[acp] + CO2 + Acyl-carrier protein (R04726, EC 2.3.1.179, 2.3.1.41). Catalysed by 3-oxoacyl-[acyl-carrier-protein] synthase I: G5S32_09340; 3-oxoacyl-[acyl-carrier-protein] synthase II: G5S32_09520, fabF.
(22) 3-Oxotetradecanoyl-[acp] <=> (3R)-3-Hydroxytetradecanoyl-[acyl-carrier protein]. Reaction R04566.
(23) (3R)-3-Hydroxytetradecanoyl-[acyl-carrier protein] <=> trans-Tetradec-2-enoyl-[acp]. (3R)-3-Hydroxytetradecanoyl-[acyl-carrier protein] <=> trans-Tetradec-2-enoyl-[acp] + H2O (R04568, EC 4.2.1.59). Catalysed by 3-hydroxyacyl-[acyl-carrier protein] dehydratase / trans-2-decenoyl-[acyl-carrier protein] isomerase: fabA; 3-hydroxyacyl-[acyl-carrier-protein] dehydratase: fabZ.
(24) trans-Tetradec-2-enoyl-[acp] <=> Tetradecanoyl-[acp]. Tetradecanoyl-[acp] + NAD+ <=> trans-Tetradec-2-enoyl-[acp] + NADH + H+ (R04966, EC 1.3.1.9). Catalysed by enoyl-[acyl-carrier protein] reductase / trans-2-enoyl-CoA reductase (NAD+): G5S32_05050, G5S32_19415.
(25) Tetradecanoyl-[acp] + Malonyl-[acyl-carrier protein] => 3-Oxohexadecanoyl-[acp]. Tetradecanoyl-[acp] + Malonyl-[acyl-carrier protein] <=> 3-Oxohexadecanoyl-[acp] + CO2 + Acyl-carrier protein (R04968, EC 2.3.1.179, 2.3.1.41). Catalysed by 3-oxoacyl-[acyl-carrier-protein] synthase I: G5S32_09340; 3-oxoacyl-[acyl-carrier-protein] synthase II: G5S32_09520, fabF.
(26) 3-Oxohexadecanoyl-[acp] <=> (3R)-3-Hydroxypalmitoyl-[acyl-carrier protein]. Reaction R04543.
(27) (3R)-3-Hydroxypalmitoyl-[acyl-carrier protein] <=> trans-Hexadec-2-enoyl-[acp]. (3R)-3-Hydroxypalmitoyl-[acyl-carrier protein] <=> trans-Hexadec-2-enoyl-[acp] + H2O (R04544, EC 4.2.1.59). Catalysed by 3-hydroxyacyl-[acyl-carrier protein] dehydratase / trans-2-decenoyl-[acyl-carrier protein] isomerase: fabA; 3-hydroxyacyl-[acyl-carrier-protein] dehydratase: fabZ.
(28) trans-Hexadec-2-enoyl-[acp] <=> Hexadecanoyl-[acp]. Hexadecanoyl-[acp] + NAD+ <=> trans-Hexadec-2-enoyl-[acp] + NADH + H+ (R04969, EC 1.3.1.9). Catalysed by enoyl-[acyl-carrier protein] reductase / trans-2-enoyl-CoA reductase (NAD+): G5S32_05050, G5S32_19415.

[Further reactions]
- Acetyl-CoA <=> Malonyl-CoA. ATP + Acetyl-CoA + HCO3- <=> ADP + Orthophosphate + Malonyl-CoA (R00742, EC 6.4.1.2). Catalysed by acetyl-CoA carboxylase, biotin carboxylase subunit: accC (G5S32_13755); acetyl-CoA carboxylase carboxyl transferase subunit alpha: accA (G5S32_11175); acetyl-CoA carboxylase biotin carboxyl carrier protein: G5S32_13750.
- Malonyl-CoA => Malonyl-[acyl-carrier protein]. Malonyl-CoA + Acyl-carrier protein <=> CoA + Malonyl-[acyl-carrier protein] (R01626, EC 2.3.1.39). Catalysed by [acyl-carrier-protein] S-malonyltransferase: fabD (G5S32_09870).
- Hexadecanoic acid => Palmitoyl-CoA. ATP + Hexadecanoic acid + CoA <=> AMP + Palmitoyl-CoA + Diphosphate (R01280, EC 6.2.1.3). Catalysed by long-chain-fatty-acid---CoA ligase: G5S32_00025, G5S32_02085, fadD (G5S32_09965).
- Acyl-[acyl-carrier protein] + Malonyl-[acyl-carrier protein] => 3-Oxoacyl-[acyl-carrier protein]. Acyl-[acyl-carrier protein] + Malonyl-[acyl-carrier protein] <=> 3-Oxoacyl-[acyl-carrier protein] + CO2 + Acyl-carrier protein (R02768, EC 2.3.1.179, 2.3.1.41). Catalysed by 3-oxoacyl-[acyl-carrier-protein] synthase I: G5S32_09340; 3-oxoacyl-[acyl-carrier-protein] synthase II: G5S32_09520, fabF.
- (3R)-3-Hydroxyacyl-[acyl-carrier protein] <=> trans-2,3-Dehydroacyl-[acyl-carrier protein]. (3R)-3-Hydroxyacyl-[acyl-carrier protein] <=> trans-2,3-Dehydroacyl-[acyl-carrier protein] + H2O (R10208, EC 4.2.1.59). Catalysed by 3-hydroxyacyl-[acyl-carrier protein] dehydratase / trans-2-decenoyl-[acyl-carrier protein] isomerase: fabA; 3-hydroxyacyl-[acyl-carrier-protein] dehydratase: fabZ.
- trans-2,3-Dehydroacyl-[acyl-carrier protein] <=> Acyl-[acyl-carrier protein]. Acyl-[acyl-carrier protein] + NAD+ <=> trans-2,3-Dehydroacyl-[acyl-carrier protein] + NADH + H+ (R01403, EC 1.3.1.9). Catalysed by enoyl-[acyl-carrier protein] reductase / trans-2-enoyl-CoA reductase (NAD+): G5S32_05050, G5S32_19415.
- Hexadecanoyl-[acp] + Malonyl-[acyl-carrier protein] => 3-Oxostearoyl-[acp]. Hexadecanoyl-[acp] + Malonyl-[acyl-carrier protein] <=> 3-Oxostearoyl-[acp] + Acyl-carrier protein + CO2 (R07762, EC 2.3.1.179, 2.3.1.41). Catalysed by 3-oxoacyl-[acyl-carrier-protein] synthase I: G5S32_09340; 3-oxoacyl-[acyl-carrier-protein] synthase II: G5S32_09520, fabF.
- (3R)-3-Hydroxyoctadecanoyl-[acyl-carrier protein] <=> (2E)-Octadecenoyl-[acp]. (3R)-3-Hydroxyoctadecanoyl-[acyl-carrier protein] <=> (2E)-Octadecenoyl-[acp] + H2O (R07764, EC 2.3.1.-, 4.2.1.-). Catalysed by 3-hydroxyacyl-[acyl-carrier-protein] dehydratase: fabZ.
- trans-Dec-2-enoyl-[acp] <=> cis-Dec-3-enoyl-[acp] (R07639, EC 5.3.3.14). Catalysed by 3-hydroxyacyl-[acyl-carrier protein] dehydratase / trans-2-decenoyl-[acyl-carrier protein] isomerase: fabA.
- Long-chain fatty acid => Long-chain acyl-CoA. ATP + Long-chain fatty acid + CoA <=> AMP + Diphosphate + Long-chain acyl-CoA (R00390, EC 6.2.1.3). Catalysed by long-chain-fatty-acid---CoA ligase: G5S32_00025, G5S32_02085, fadD.

The pathway described above: Fatty acid biosynthesis - Vibrio ziniensis
KEGG pathway vzi00061
Class: Metabolism > Lipid metabolism

[Modules complete in this genome]
- beta-Oxidation, acyl-CoA synthesis (M00086)
- Fatty acid biosynthesis, elongation (M00083)
